Organism: Lacticaseibacillus pantheris DSM 15945 = JCM 12539 = NBRC 106106. Proteins placed by automatic annotation (unreviewed entries).

Sub-pathway: D-ribose 5-phosphate from beta-D-ribopyranose
Step 2 of 2: ribokinase (EC 2.7.1.15). Genes: rbsK (FC50_GL001895, A0A0R1TUK3)
  D-ribose + ATP = D-ribose 5-phosphate + ADP + H(+) [RHEA:13697]

Pathway: D-ribose degradation (carbohydrate metabolism) in Lacticaseibacillus pantheris DSM 15945 = JCM 12539 = NBRC 106106.
